Organism: Vibrio halioticoli NBRC 102217. Proteins placed by automatic annotation (unreviewed entries).

Sub-pathway: L-cysteine from L-serine
Step 1 of 2: serine O-acetyltransferase (EC 2.3.1.30). Genes: cysE (VHA01S_033_00310, V5HLQ2)
  L-serine + acetyl-CoA = O-acetyl-L-serine + CoA [RHEA:24560]
Step 2 of 2: cysteine synthase (EC 2.5.1.47). Genes: cysK (VHA01S_014_00790, V5F1R2)
  O-acetyl-L-serine + hydrogen sulfide = L-cysteine + acetate [RHEA:14829]

Pathway: L-cysteine biosynthesis (amino-acid biosynthesis) in Vibrio halioticoli NBRC 102217.
